One subsystem of Path2Models BMID000000140519, a genome-scale metabolic model of Carnobacterium sp. (strain 17-4): 3 reactions and 3 genes.
The model assigns no subsystems; reactions are grouped by the KEGG pathway of their KEGG reaction, so a group may be only a fragment of its pathway. Arrows are two-way because the pipeline did not curate directions.

reaction | equation | compartment | EC | gene rule | PMID
ATP:D-glucose 6-phosphotransferase | H(+) + beta-D-glucose 6-phosphate(2-) + ADP ⇌ ATP + D-glucopyranose | intracellular | 2.7.1.1, 2.7.1.2 | CAR_c13200 | -
FMNH2:NADP+ oxidoreductase | 2 H(+) + flavin mononucleotide + NADPH ⇌ FMNH2 + NADP(+) | intracellular | 1.5.1.-, 1.5.1.29, 1.5.1.38, 1.5.1.39 | CAR_c16780 or MetaCyc_GHHT_1678_MONOMER | -
FMNH2:NAD+ oxidoreductase | 2 H(+) + NADH(2-) + flavin mononucleotide ⇌ FMNH2 + NAD(+) | intracellular | 1.5.1.-, 1.5.1.29, 1.5.1.39, 1.5.1.41, 1.5.1.42 | CAR_c16780 | -

Subsystem: Butirosin and neomycin biosynthesis